Organism: Aegilops tauschii
Source: MapMan bin assignment (PLAZA 5.0)

Genes assigned to this bin (1):
- AET4Gv20425100

MapMan bin: Solute transport > carrier-mediated transport > CDF superfamily > CDF family > iron/zinc cation transporter (Fe/Zn-CDF)
Identifier: 24.2.9.2.1
Parent bin: Solute transport > carrier-mediated transport > CDF superfamily > CDF family
